Tetrahydrofolate interconversion in Sphingobium wenxiniae LL03

Class: One-carbon metabolism. Proteins placed by automatic annotation (unreviewed entries).

Member: glycine hydroxymethyltransferase (EC 2.1.2.1); D-alanine 2-hydroxymethyltransferase (EC 2.1.2.7). Genes: glyA (L485_20515, T0G1P5)
  (6R)-5,10-methylene-5,6,7,8-tetrahydrofolate + glycine + H2O = (6S)-5,6,7,8-tetrahydrofolate + L-serine [RHEA:15481]
  (6R)-5,10-methylene-5,6,7,8-tetrahydrofolate + D-alanine + H2O = 2-methylserine + (6S)-5,6,7,8-tetrahydrofolate [RHEA:10064]
Member: methylenetetrahydrofolate reductase (NADH) (EC 1.5.1.54); methylenetetrahydrofolate reductase [NAD(P)H] (EC 1.5.1.20). Genes: metF (L485_23705, T0HHN1)
  (6S)-5-methyl-5,6,7,8-tetrahydrofolate + NAD(+) = (6R)-5,10-methylene-5,6,7,8-tetrahydrofolate + NADH + H(+) [RHEA:19821]
Member: methylenetetrahydrofolate dehydrogenase (NADP(+)) (EC 1.5.1.5); methenyltetrahydrofolate cyclohydrolase (EC 3.5.4.9). Genes: folD (L485_16065, T0HI69)
  (6R)-5,10-methylene-5,6,7,8-tetrahydrofolate + NADP(+) = (6R)-5,10-methenyltetrahydrofolate + NADPH [RHEA:22812]
  (6R)-5,10-methenyltetrahydrofolate + H2O = (6R)-10-formyltetrahydrofolate + H(+) [RHEA:23700]
